# C5-Branched dibasic acid metabolism - Corynebacterium silvaticum
KEGG pathway csil00660
Organism: Corynebacterium silvaticum (Prokaryotes > Bacteria > Actinomycetota > Corynebacterium)
The steps and any description are KEGG's general ones. This genome's genes are matched to them by orthology.
Class: Metabolism > Carbohydrate metabolism

## Isoleucine biosynthesis, pyruvate => 2-oxobutanoate (module M00535, partly present)
Step 1: Pyruvate => (R)-2-Methylmalate. Reaction R07399. No gene is listed for this step.
Step 2: (R)-2-Methylmalate <=> 2-Methylmaleate. (R)-2-Methylmalate <=> 2-Methylmaleate + H2O (R03896, EC 4.2.1.35). Catalysed by 3-isopropylmalate/(R)-2-methylmalate dehydratase large subunit: CBE74_05515; 3-isopropylmalate/(R)-2-methylmalate dehydratase small subunit: CBE74_05520.
Step 3: 2-Methylmaleate <=> D-erythro-3-Methylmalate. 2-Methylmaleate + H2O <=> D-erythro-3-Methylmalate (R03898, EC 4.2.1.35). Catalysed by 3-isopropylmalate/(R)-2-methylmalate dehydratase large subunit: CBE74_05515; 3-isopropylmalate/(R)-2-methylmalate dehydratase small subunit: CBE74_05520.
Step 4: D-erythro-3-Methylmalate <=> 2-Oxobutanoate. 2-Oxobutanoate + CO2 + NADH + H+ <=> D-erythro-3-Methylmalate + NAD+ (R00994, EC 1.1.1.85). Catalysed by 3-isopropylmalate dehydrogenase: CBE74_05400.

## Further reactions
- Pyruvate => (S)-2-Acetolactate. (S)-2-Acetolactate + CO2 <=> 2 Pyruvate (R00226, EC 2.2.1.6). Catalysed by acetolactate synthase I/II/III large subunit: CBE74_05360; acetolactate synthase I/III small subunit: CBE74_05365.
- (S)-2-Acetolactate => (R)-Acetoin. (S)-2-Acetolactate <=> (R)-Acetoin + CO2 (R02948, EC 4.1.1.5). Catalysed by acetolactate decarboxylase: CBE74_04830.

## Compounds on the reference map, across all species
Pyruvate; Acetyl-CoA; L-Glutamate; 2-Oxoglutarate; Acetate; Glyoxylate; Propanoyl-CoA; 2-Oxobutanoate; cis-Aconitate; Itaconate; Itaconyl-CoA; 4-Methylene-L-glutamate; (R)-Acetoin; (3S)-Citramalyl-CoA; 4-Methylene-L-glutamine; Mesaconate; 2-Methylmaleate; trans-Aconitate; (R)-2-Methylmalate; (S)-2-Methylmalate; 2-Hydroxyglutarate; Propanoyl phosphate; L-threo-3-Methylaspartate; (S)-2-Acetolactate; L-erythro-3-Methylmalyl-CoA; 2-Methylfumaryl-CoA; L-threo-3-Methylmalate; Methyloxaloacetate; D-threo-3-Methylmalate; D-erythro-3-Methylmalate; Parapyruvate; 4-Hydroxy-4-methylglutamate; 4-Methylene-2-oxoglutarate; 4-Methyl-L-glutamate; 2-Hydroxyparaconate

## Related pathways
- Glycolysis / Gluconeogenesis; Citrate cycle (TCA cycle); Alanine, aspartate and glutamate metabolism; Valine, leucine and isoleucine biosynthesis; Pyruvate metabolism; Propanoate metabolism; Nicotinate and nicotinamide metabolism
